Pathway: Styrene degradation - Thermobifida halotolerans
KEGG pathway thao00643
Organism: Thermobifida halotolerans (Prokaryotes > Bacteria > Actinomycetota > Thermobifida)
The steps and any description are KEGG's general ones. This genome's genes are matched to them by orthology.
Class: Metabolism > Xenobiotics biodegradation and metabolism

Reactions:
  Acrylic acid => Propenoyl-CoA. Acetyl-CoA + Acrylic acid <=> Acetate + Propenoyl-CoA (R05509, EC 2.8.3.12). Catalysed by glutaconate CoA-transferase, subunit A: NI17_001570, NI17_008865; glutaconate CoA-transferase, subunit B: NI17_001565, NI17_008870.
  Acrylamide => Acrylic acid. Acrylic acid + Ammonia <=> Acrylamide + H2O (R05551, EC 3.5.1.4). Catalysed by amidase: NI17_013710.
  2-Phenylacetamide => Phenylacetic acid. 2-Phenylacetamide + H2O <=> Phenylacetic acid + Ammonia (R02540, EC 3.5.1.4). Catalysed by amidase: NI17_013710.
